Glycerol degradation via glycerol kinase pathway in Elizabethkingia argenteiflava

Class: Polyol metabolism. Proteins placed by automatic annotation (unreviewed entries).

Sub-pathway: sn-glycerol 3-phosphate from glycerol
Step 1 of 1: glycerol kinase (EC 2.7.1.30). Genes: glpK (GNY06_08380, A0A845PY57)
  glycerol + ATP = sn-glycerol 3-phosphate + ADP + H(+) [RHEA:21644]
